Organism: Lonicera japonica
Source: MapMan bin assignment (PLAZA 5.0)

Genes assigned to this bin (2):
- Lj9P400T45
- Lj4C17T5

MapMan bin: Redox homeostasis > thiol-based redox regulation > thioredoxin activities > plastidial thioredoxin (CDSP32)
Identifier: 10.4.3.10
Parent bin: Redox homeostasis > thiol-based redox regulation > thioredoxin activities
